# Lipid metabolism > lipid droplet-associated activities > dehydrogenase (STEROLEOSIN/SLO/HSD)

Organism: Solanum lycopersicum
Source: MapMan bin assignment (PLAZA 5.0)

Genes assigned to this bin (4):
LOC101249837, LOC101260242, LOC101262295, LOC101264635

Identifier: 5.9.4
Parent bin: Lipid metabolism > lipid droplet-associated activities
